# Protein homeostasis > proteolysis > metallopeptidase activities > aminopeptidase activities > M17-class leucyl aminopeptidase (LAP)

Organism: Oryza sativa ssp. japonica
Source: MapMan bin assignment (PLAZA 5.0)

Genes assigned to this bin (2):
- LOC4352123 (putative leucine aminopeptidase 1)
- LOC112935998 (leucine aminopeptidase 2, chloroplastic-like)

Identifier: 19.4.5.6.3
Parent bin: Protein homeostasis > proteolysis > metallopeptidase activities > aminopeptidase activities
